A KEGG organism pathway
Organism: Pseudomonas versuta (Prokaryotes > Bacteria > other Gammaproteobacteria > Pseudomonas)
Derived from the reference map by orthology, which does not show that the pathway is active here.

Reactions:
  4-Methylcatechol => 3-Methyl-cis,cis-hexadienedioate. 4-Methylcatechol + Oxygen <=> 3-Methyl-cis,cis-hexadienedioate (R05299, EC 1.13.11.1). Catalysed by catechol 1,2-dioxygenase: AOC04_06655, AOC04_11355.
  3-Methyl-cis,cis-hexadienedioate => 4-Methylmuconolactone. 4-Methylmuconolactone <=> 3-Methyl-cis,cis-hexadienedioate (R05300, EC 5.5.1.1). Catalysed by muconate cycloisomerase: AOC04_11365.
  3-Methyl-cis,cis-hexadienedioate <=> 3-Methylmuconolactone (R09229, EC 5.5.1.1). Catalysed by muconate cycloisomerase: AOC04_11365.

This pathway is Toluene degradation - Pseudomonas versuta.
KEGG pathway ppsy00623
Class: Metabolism > Xenobiotics biodegradation and metabolism
